Gluconeogenesis in Spirosoma radiotolerans

Class: Carbohydrate biosynthesis. Proteins placed by automatic annotation (unreviewed entries).

Member: glucose-6-phosphate isomerase (EC 5.3.1.9). Genes: pgi (SD10_05880, A0A0E3ZUK3)
  alpha-D-glucose 6-phosphate = beta-D-fructose 6-phosphate [RHEA:11816]
Member: triose-phosphate isomerase (EC 5.3.1.1). Genes: tpiA (SD10_26685, A0A0E3ZYY6)
  D-glyceraldehyde 3-phosphate = dihydroxyacetone phosphate [RHEA:18585]
Member: pyruvate carboxylase (EC 6.4.1.1). Genes: SD10_24035 (A0A0E3V9V9)
  hydrogencarbonate + pyruvate + ATP = oxaloacetate + ADP + phosphate + H(+) [RHEA:20844]
